Cortisol synthesis and secretion - Panthera tigris altaica (Amur tiger)
KEGG pathway ptg04927
Organism: Panthera tigris altaica (Amur tiger) (Eukaryotes > Animals > Mammals > Carnivora)
Genes are placed on KEGG's reference pathway by orthology. The organism may not use every step.
Class: Organismal Systems > Endocrine system

Cortisol is the main endogenous glucocorticoid, which affects a plethora of physiological functions, e.g., lipid and glucose metabolism, metabolic homeostasis and adaptation to stress. Cortisol production is primarily regulated by corticotropin (ACTH) in zona fasciculata. The stimulatory effect of ACTH on cortisol synthesis depends on cAMP dependent signaling, but also involves membrane depolarization and increased cytosolic Ca2+. Each of cAMP and Ca2+ induces the expression of StAR, stimulating intramitochondrial cholesterol transfer, as well as the steroidogenic enzymes in the pathway from cholesterol to cortisol (e.g., CHE, CYP17A1, CYP11B1).

[Interactions and regulation (reference wiring, genes placed by orthology)]
- MC2R binds MRAP.
- AGT activates AGTR1.
- AGTR1 activates GNAQ/GNA11.
- GNAQ/GNA11 activates PLCB2 group (PLCB2, PLCB4, PLCB1, PLCB3).
- GNAQ/GNA11 indirectly inhibits KCNK2.
- PLCB2 group activates D-myo-Inositol 1,4,5-trisphosphate.
- D-myo-Inositol 1,4,5-trisphosphate activates ITPR1/ITPR2/ITPR3.
- KCNK2 indirectly activates CACNA1G/CACNA1I.
- MC2R activates GNAS.
- GNAS activates ADCY1 group (ADCY1, ADCY2, ADCY3, ADCY4, ADCY5, ADCY6, ADCY7, ADCY8, ADCY9).
- ADCY1 group activates 3',5'-Cyclic AMP.
- 3',5'-Cyclic AMP activates PRKACA/PRKACB.
- PRKACA/PRKACB inhibits KCNK2.
- PRKACA/PRKACB activates NR4A1, SP1, PBX1 and CREB1 group (CREB1, ATF2, ATF4, CREB3L2, CREB3L1, CREB3, CREB3L4, CREB3L3, CREB5, ATF6B).
- CREB1 group induces expression of STAR, 102972244 [CYP11B1], 102966057 [CYP17A] and NCEH1.
- PBX1 induces expression of 102972244 [CYP11B1], 102966057 [CYP17A], STAR and NCEH1.
- SP1 induces expression of 102972244 [CYP11B1], 102966057 [CYP17A], STAR and NCEH1.
- NR4A1 induces expression of 102972244 [CYP11B1], 102966057 [CYP17A], STAR and NCEH1.
- Calcium cation inhibits KCNK2.

[Genes]
- 102957262: 3 beta-hydroxysteroid dehydrogenase/Delta 5-->4-isomerase [K00070; EC 1.1.1.145, 5.3.3.1]
- 102972244: cytochrome P450 11B1, mitochondrial-like [K00497; EC 1.14.15.4]
- 102964439: cholesterol side-chain cleavage enzyme, mitochondrial [K00498; EC 1.14.15.6]
- 102966057: steroid 17-alpha-hydroxylase/17,20 lyase [K00512; EC 1.14.14.19, 1.14.14.32]
- 102966729: steroid 21-hydroxylase [K00513; EC 1.14.14.16]
- AGTR1 (102968872): angiotensin II receptor type 1 [K04166]
- MC2R (102953314): melanocortin 2 receptor [K04200]
- PRKACA (102948983): protein kinase cAMP-activated catalytic subunit alpha [K04345; EC 2.7.11.11]
- PRKACB (102972158): protein kinase cAMP-activated catalytic subunit beta [K04345; EC 2.7.11.11]
- ATF4 (102950077): activating transcription factor 4 [K04374]
- ATF2 (102954603): activating transcription factor 2 [K04450]
- NR4A1 (102972691): nuclear receptor subfamily 4 group A member 1 [K04465]
- GNAS (102964541): GNAS complex locus [K04632]
- GNAQ (102954227): G protein subunit alpha q [K04634]
- GNA11 (107181018): G protein subunit alpha 11 [K04635]
- SP1 (102955984): Sp1 transcription factor [K04684]
- CACNA1C (102956322): calcium voltage-gated channel subunit alpha1 C [K04850]
- CACNA1D (102958456): calcium voltage-gated channel subunit alpha1 D [K04851]
- CACNA1F (102950547): calcium voltage-gated channel subunit alpha1 F [K04853]
- CACNA1G (102969277): voltage-dependent calcium channel T type alpha-1G [K04854]
- CACNA1I (102952051): voltage-dependent calcium channel T type alpha-1I [K04856]
- CACNA1S (102949808): calcium voltage-gated channel subunit alpha1 S [K04857]
- KCNA4 (102969947): potassium voltage-gated channel Shaker-related subfamily A member 4 [K04877]
- KCNK2 (102968820): potassium channel subfamily K member 2 [K04913]
- KCNK3 (102949030): potassium channel subfamily K member 3 [K04914]
- ITPR1 (102963245): inositol 1,4,5-trisphosphate receptor type 1 [K04958]
- ITPR2 (102971840): inositol 1,4,5-trisphosphate receptor type 2 [K04959]
- ITPR3 (102967639): inositol 1,4,5-trisphosphate receptor type 3 [K04960]
- PLCB2 (102959485): phospholipase C beta 2 [K05858; EC 3.1.4.11]
- PLCB4 (102960646): phospholipase C beta 4 [K05858; EC 3.1.4.11]
- PLCB1 (102961121): phospholipase C beta 1 [K05858; EC 3.1.4.11]
- PLCB3 (102961437): phospholipase C beta 3 [K05858; EC 3.1.4.11]
- CREB1 (102971333): cAMP responsive element binding protein 1 [K05870]
- ADCY1 (102961712): adenylate cyclase 1 [K08041; EC 4.6.1.1]
- ADCY2 (102949732): adenylate cyclase 2 [K08042; EC 4.6.1.1]
- ADCY3 (102952000): adenylate cyclase 3 [K08043; EC 4.6.1.1]
- ADCY4 (102965866): adenylate cyclase 4 [K08044; EC 4.6.1.1]
- ADCY5 (102969833): adenylate cyclase 5 [K08045; EC 4.6.1.1]
- ADCY6 (102949044): adenylate cyclase 6 [K08046; EC 4.6.1.1]
- ADCY7 (102972917): adenylate cyclase 7 [K08047; EC 4.6.1.1]
- ADCY8 (102948581): adenylate cyclase 8 [K08048; EC 4.6.1.1]
- ADCY9 (102969003): adenylate cyclase 9 [K08049; EC 4.6.1.1]
- CREB5 (102972337): cAMP responsive element binding protein 5 [K09047]
- CREB3L2 (102949496): cAMP responsive element binding protein 3 like 2 [K09048]
- CREB3L1 (102949885): cAMP responsive element binding protein 3 like 1 [K09048]
- CREB3 (102950730): cAMP responsive element binding protein 3 [K09048]
- CREB3L4 (102954009): cAMP responsive element binding protein 3 like 4 [K09048]
- CREB3L3 (102956516): cAMP responsive element binding protein 3 like 3 [K09048]
- ATF6B (102965640): activating transcription factor 6 beta [K09049]
- PBX1 (102968400): pre-B-cell leukemia transcription factor 1 [K09355]
- AGT (102964727): angiotensinogen [K09821]
- LDLR (102949981): low density lipoprotein receptor [K12473]
- SCARB1 (102962792): scavenger receptor class B member 1 [K13885]
- NCEH1 (102963612): neutral cholesterol ester hydrolase 1 [K14349; EC 3.1.1.-]
- ORAI1 (102972831): ORAI calcium release-activated calcium modulator 1 [K16056]
- STAR (102951054): steroidogenic acute regulatory protein, mitochondrial [K16931]
- PDE8A (102953863): phosphodiesterase 8A [K18437; EC 3.1.4.53]
- PDE8B (102964515): phosphodiesterase 8B [K18437; EC 3.1.4.53]
- MRAP (102953038): melanocortin-2 receptor accessory protein [K22398]
